RNA biosynthesis > RNA polymerase II-dependent transcription > transcription co-activation > SAGA complex > DUB histone deubiquitinating module > component UBP22
Tripterygium wilfordii, MapMan bin assignment (PLAZA 5.0)

Identifier: 15.3.4.3.2.2
Parent bin: RNA biosynthesis > RNA polymerase II-dependent transcription > transcription co-activation > SAGA complex > DUB histone deubiquitinating module

Genes assigned to this bin (2):
- TWI34G0931
- TWI63G0430
